Complex: Predicted complex ZKSCAN2-ZKSCAN3-ZKSCAN4-ZNF165 and others
Organism: Homo sapiens
Complex Portal accession: CPX-21308

Components:
1. ZNF213 (Zinc finger protein 213, UniProt O14771)
2. ZNF500 (Zinc finger protein 500, UniProt O60304)
3. ZSCAN22 (Zinc finger and SCAN domain-containing protein 22, UniProt P10073)
4. ZSCAN20 (Zinc finger and SCAN domain-containing protein 20, UniProt P17040)
5. ZNF165 (Zinc finger protein 165, UniProt P49910)
6. ZNF174 (Zinc finger protein 174, UniProt Q15697)
7. ZSCAN23 (Zinc finger and SCAN domain-containing protein 23, UniProt Q3MJ62)
8. ZKSCAN2 (Zinc finger protein with KRAB and SCAN domains 2, UniProt Q63HK3)
9. ZNF449 (Zinc finger protein 449, UniProt Q6P9G9)
10. ZSCAN30 (Zinc finger and SCAN domain-containing protein 30, UniProt Q86W11)
11. ZSCAN29 (Zinc finger and SCAN domain-containing protein 29, UniProt Q8IWY8)
12. ZNF444 (Zinc finger protein 444, UniProt Q8N0Y2)
13. ZNF397 (Zinc finger protein 397, UniProt Q8NF99)
14. ZKSCAN4 (Zinc finger protein with KRAB and SCAN domains 4, UniProt Q969J2)
15. ZNF496 (Zinc finger protein 496, UniProt Q96IT1)
16. ZKSCAN3 (Zinc finger protein with KRAB and SCAN domains 3, UniProt Q9BRR0)

hu.MAP: huMAP3_08029.1
Evidence: machine learning method evidence used in automatic assertion (ECO:0008004)